Peptidyl-diphthamide biosynthesis in Metallosphaera cuprina Ar-4

Class: Protein modification. Proteins placed by automatic annotation (unreviewed entries).

Member: diphthine synthase (EC 2.1.1.98). Genes: dphB (Mcup_0493, F4G0A1)
  2-[(3S)-amino-3-carboxypropyl]-L-histidyl-[translation elongation factor 2] + 3 S-adenosyl-L-methionine = diphthine-[translation elongation factor 2] + 3 S-adenosyl-L-homocysteine + 3 H(+) [RHEA:36415]
Member: 2-(3-amino-3-carboxypropyl)histidine synthase (EC 2.5.1.108). Genes: Mcup_0419 (F4G028)
  L-histidyl-[translation elongation factor 2] + S-adenosyl-L-methionine = 2-[(3S)-amino-3-carboxypropyl]-L-histidyl-[translation elongation factor 2] + S-methyl-5'-thioadenosine + H(+) [RHEA:36783]
